XMP biosynthesis via de novo pathway in Endobacter medicaginis

Class: Purine metabolism. Proteins placed by automatic annotation (unreviewed entries).

Sub-pathway: XMP from IMP
Step 1 of 1: IMP dehydrogenase (EC 1.1.1.205). Genes: guaB (FHR90_001943, A0A850NMX4)
  IMP + NAD(+) + H2O = XMP + NADH + H(+) [RHEA:11708]
